1,4-dihydroxy-2-naphthoate biosynthesis in Sedimenticola selenatireducens

Class: Quinol/quinone metabolism. Proteins placed by automatic annotation (unreviewed entries).

Sub-pathway: 1,4-dihydroxy-2-naphthoate from chorismate
Step 2 of 7: 2-succinyl-5-enolpyruvyl-6-hydroxy-3-cyclohexene-1-carboxylic-acid synthase (EC 2.2.1.9). Genes: menD (FHP88_13035, A0A558DUQ3)
  isochorismate + 2-oxoglutarate + H(+) = 5-enolpyruvoyl-6-hydroxy-2-succinyl-cyclohex-3-ene-1-carboxylate + CO2 [RHEA:25593]
Step 6 of 7: 1,4-dihydroxy-2-naphthoyl-CoA synthase (EC 4.1.3.36). Genes: menB (FHP88_13030, A0A558DUQ4)
  2-succinylbenzoyl-CoA + H(+) = 1,4-dihydroxy-2-naphthoyl-CoA + H2O [RHEA:26562]
